Tetrahydrofolate biosynthesis in Gluconacetobacter tumulicola

Class: Cofactor biosynthesis. Proteins placed by automatic annotation (unreviewed entries).

Sub-pathway: 2-amino-4-hydroxy-6-hydroxymethyl-7,8-dihydropteridine diphosphate from 7,8-dihydroneopterin triphosphate
Step 3 of 4: dihydroneopterin aldolase (EC 4.1.2.25). Genes: folB (HLH29_09045, A0A7W4JDL6)
  7,8-dihydroneopterin = 6-hydroxymethyl-7,8-dihydropterin + glycolaldehyde [RHEA:10540]

Not placed at a step:
Other members. Genes: folK (HLH29_07585, A0A7W4JD32)
